A KEGG organism pathway
Organism: Aquimarina sp. BL5 (Prokaryotes > Bacteria > Bacteroidota > Aquimarina)
Projected from a reference pathway through KEGG orthologs, so not all of it need apply to this organism.

Reaction sequence 1 (genes listed for only part of it)
Step 1: Sulfate <=> Adenylyl sulfate. ATP + Sulfate <=> Diphosphate + Adenylyl sulfate (R00529, EC 2.7.7.4). Catalysed by sulfate adenylyltransferase subunit 1: D1818_10430; sulfate adenylyltransferase subunit 2: cysD (D1818_10435).
Step 2: Adenylyl sulfate => 3'-Phosphoadenylyl sulfate. Reaction R00509. No gene is listed for this step.
Step 3: 3'-Phosphoadenylyl sulfate => Sulfite. Thioredoxin + 3'-Phosphoadenylyl sulfate <=> Thioredoxin disulfide + Sulfite + Adenosine 3',5'-bisphosphate (R02021, EC 1.8.4.8). Catalysed by phosphoadenosine phosphosulfate reductase: D1818_10440.
Step 4: Sulfite <=> Hydrogen sulfide. Hydrogen sulfide + 6 Oxidized ferredoxin + 3 H2O <=> Sulfite + 6 Reduced ferredoxin + 6 H+ (R00859, EC 1.8.7.1). Catalysed by sulfite reductase (ferredoxin): D1818_10425.

Further reactions
* L-Serine => O-Acetyl-L-serine. L-Serine + Acetyl-CoA <=> O-Acetyl-L-serine + CoA (R00586, EC 2.3.1.30). Catalysed by serine O-acetyltransferase: D1818_01565, D1818_02925.
* 3'-Phosphoadenylyl sulfate => Adenylyl sulfate. 3'-Phosphoadenylyl sulfate + H2O <=> Adenylyl sulfate + Orthophosphate (R00508, EC 3.1.3.7). Catalysed by bifunctional oligoribonuclease and PAP phosphatase NrnA: D1818_22605.
* O-Succinyl-L-homoserine + Hydrogen sulfide => Succinate + L-Homocysteine. O-Succinyl-L-homoserine + Hydrogen sulfide <=> L-Homocysteine + Succinate (R01288, EC 2.5.1.-). Catalysed by O-succinylhomoserine sulfhydrylase: D1818_10465.
* Thiosulfate => Sulfite. Thiosulfate + Cyanide ion <=> Sulfite + Thiocyanate (R01931, EC 2.8.1.1). Catalysed by thiosulfate/3-mercaptopyruvate sulfurtransferase: D1818_14000.

The pathway described above: Sulfur metabolism - Aquimarina sp. BL5
KEGG pathway aqb00920
Class: Metabolism > Energy metabolism
